Organism: Phyllostachys edulis

Inferred computationally, by protein orthology, from the curated rice pathway; names of forms and residue numbers follow that pathway's proteins.

Steps:

Step 1: CDP-DAG synthesis
Reaction: CTP [cytosol] + PA [cytosol] -> CDP-DAG [endoplasmic reticulum membrane] + PPi [cytosol]
Catalysed by: Homologues of phosphatidate cytidylyltransferase [endoplasmic reticulum membrane], phosphatidate cytidylyltransferase activity (EC 2.7.7.41)
Where:
  PA = phosphatidate(2-)
  CDP-DAG = CDP-diacylglycerol(2-)
  Homologues of phosphatidate cytidylyltransferase = any of PH01000263G0680, PH01000018G2140
Follows, from another pathway: Synthesis of phosphatidic acid
Leads on, in another pathway, to: Synthesis of phosphatidylserine

Participating genes (2): PH01000018G2140, PH01000263G0680

These steps make up the pathway: Cardiolipin biosynthesis
Plant Reactome R-PED-1119260; GO: cardiolipin biosynthetic process (GO:0032049)

Part of: Fatty acid and lipid metabolism